Organism: Halomonas caseinilytica. Proteins placed by automatic annotation (unreviewed entries).

Sub-pathway: dUMP from dCTP (dUTP route)
Step 1 of 2: dCTP deaminase (EC 3.5.4.13). Genes: dcd (SAMN05192556_104121, A0A1M6U2C5)
  dCTP + H2O + H(+) = dUTP + NH4(+) [RHEA:22680]
Step 2 of 2: dUTP diphosphatase (EC 3.6.1.23). Genes: dut (SAMN05192556_102101, A0A1M6QRK8)
  dUTP + H2O = dUMP + diphosphate + H(+) [RHEA:10248]

Pathway: dUMP biosynthesis (pyrimidine metabolism) in Halomonas caseinilytica.
